A KEGG organism pathway
Organism: Corynebacterium imitans (Prokaryotes > Bacteria > Actinomycetota > Corynebacterium)
Genes are placed on KEGG's reference pathway by orthology. The organism may not use every step.
Only part of this genome's gene assignments is listed here.

## Reaction sequence 1
1. Acetyl-CoA <=> Acetyl phosphate. Acetyl-CoA + Orthophosphate <=> CoA + Acetyl phosphate (R00230, EC 2.3.1.8). Catalysed by phosphate acetyltransferase: CIMIT_10510.
2. Acetyl phosphate <=> Acetate. ATP + Acetate <=> ADP + Acetyl phosphate (R00315, EC 2.7.2.1). Catalysed by acetate kinase: CIMIT_10505.

## Reaction sequence 2 (genes listed for only part of it)
1. Acetyl-CoA => Pyruvate. Reaction R01196 or R10866.
2. Pyruvate => Phosphoenolpyruvate. Reaction R00199 or R00206.
3. Phosphoenolpyruvate => Oxaloacetate. Orthophosphate + Oxaloacetate <=> H2O + Phosphoenolpyruvate + CO2 (R00345, EC 4.1.1.31). Catalysed by phosphoenolpyruvate carboxylase: CIMIT_02405.
Alternative to steps 2-3: Pyruvate => Oxaloacetate. ATP + Pyruvate + HCO3- <=> ADP + Orthophosphate + Oxaloacetate (R00344, EC 6.4.1.1). Catalysed by pyruvate carboxylase: CIMIT_02545.
4. Oxaloacetate => (S)-Malate. (S)-Malate + NAD+ <=> Oxaloacetate + NADH + H+ (R00342, EC 1.1.1.37). Catalysed by malate dehydrogenase: CIMIT_09325.
5. (S)-Malate <=> Fumarate. (S)-Malate <=> Fumarate + H2O (R01082, EC 4.2.1.2). Catalysed by fumarate hydratase, class II: aspA (CIMIT_04035).
6. Fumarate <=> Succinate. Quinone + Succinate <=> Hydroquinone + Fumarate (R02164, EC 1.3.5.1). Catalysed by succinate dehydrogenase flavoprotein subunit: sdhA (CIMIT_01205); succinate dehydrogenase iron-sulfur subunit: CIMIT_01210; succinate dehydrogenase cytochrome b subunit: CIMIT_01200.
7. Succinate => Succinyl-CoA. Reaction R00405.
8. Succinyl-CoA => 2-Oxoglutarate. Reaction R01197.
9. 2-Oxoglutarate => Isocitrate. Isocitrate + NADP+ <=> 2-Oxoglutarate + CO2 + NADPH + H+ (R00267, EC 1.1.1.42). Catalysed by isocitrate dehydrogenase: CIMIT_02445.
10. Isocitrate => cis-Aconitate. Isocitrate <=> cis-Aconitate + H2O (R01900, EC 4.2.1.3). Catalysed by aconitate hydratase A / 2-methylisocitrate dehydratase: acnA (CIMIT_06530).
11. cis-Aconitate => Citrate. Citrate <=> cis-Aconitate + H2O (R01325, EC 4.2.1.3). Catalysed by aconitate hydratase A / 2-methylisocitrate dehydratase: acnA.
12. Citrate => (3S)-Citryl-CoA. Reaction R01322.
13. (3S)-Citryl-CoA => Oxaloacetate + Acetyl-CoA. Reaction R00354.

## Further reactions
Acetyl-CoA => Malonyl-CoA. ATP + Acetyl-CoA + HCO3- <=> ADP + Orthophosphate + Malonyl-CoA (R00742, EC 6.4.1.2). Catalysed by acetyl-CoA carboxylase, biotin carboxylase subunit: CIMIT_03140.
Acetoacetyl-CoA => Acetyl-CoA. 2 Acetyl-CoA <=> CoA + Acetoacetyl-CoA (R00238, EC 2.3.1.9). Catalysed by acetyl-CoA C-acetyltransferase: CIMIT_11080.
Formate + Tetrahydrofolate => 10-Formyltetrahydrofolate. Tetrahydrofolate + Formate + ATP <=> ADP + Orthophosphate + 10-Formyltetrahydrofolate (R00943, EC 6.3.4.3). Catalysed by formate--tetrahydrofolate ligase: CIMIT_06415.
10-Formyltetrahydrofolate => 5,10-Methenyltetrahydrofolate. 5,10-Methenyltetrahydrofolate + H2O <=> 10-Formyltetrahydrofolate + H+ (R01655, EC 3.5.4.9). Catalysed by methylenetetrahydrofolate dehydrogenase (NADP+) / methenyltetrahydrofolate cyclohydrolase: CIMIT_02360.
5,10-Methenyltetrahydrofolate => 5,10-Methylenetetrahydrofolate. 5,10-Methylenetetrahydrofolate + NADP+ <=> 5,10-Methenyltetrahydrofolate + NADPH (R01220, EC 1.5.1.5). Catalysed by methylenetetrahydrofolate dehydrogenase (NADP+) / methenyltetrahydrofolate cyclohydrolase: CIMIT_02360.
5,10-Methylenetetrahydrofolate => 5-Methyltetrahydrofolate. 5-Methyltetrahydrofolate + NAD+ <=> 5,10-Methylenetetrahydrofolate + NADH + H+ (R07168, EC 1.5.1.54). Catalysed by methylenetetrahydrofolate reductase (NADH): CIMIT_00130.

Name of this pathway: Carbon fixation pathways in prokaryotes - Corynebacterium imitans
KEGG pathway cii00720
Class: Metabolism > Energy metabolism

## Modules complete in this genome
Phosphate acetyltransferase-acetate kinase pathway, acetyl-CoA => acetate (M00579)
